Glyoxylate and dicarboxylate metabolism in Corynebacterium jeddahense JCB
Subsystem of AGORA2 Corynebacterium jeddahense JCB, a genome-scale metabolic model of Corynebacterium jeddahense JCB, version 2.01. It holds 3 reactions and 3 genes.

reaction | equation | compartment | EC | gene rule | PMID
FDH: Formate Dehydrogenase | Formate + NAD+ -> CO2 + NADH | cytosol | 1.2.1.2 | TY08_RS01935 | -
GLXO1: Glyoxylate Oxidase | glyoxylate + H2O + NAD+ -> 2 H+ + NADH + oxalate(2-) | cytosol | - | TY08_RS08320 | -
PGLYCP: Phosphoglycolate Phosphatase | 2-phosphonatoglycolate(3-) + H2O -> glycolate + phosphate | cytosol | 3.1.3.18 | TY08_RS08875 | -

Genes: TY08_RS01935, TY08_RS08320, TY08_RS08875